L-serine biosynthesis in Thalassiosira oceanica

Class: Amino-acid biosynthesis. Proteins placed by automatic annotation (unreviewed entries).

Sub-pathway: L-serine from 3-phospho-D-glycerate
Step 1 of 3: phosphoglycerate dehydrogenase (EC 1.1.1.95). Genes: THAOC_37019 (K0RD25)
  (2R)-3-phosphoglycerate + NAD(+) = 3-phosphooxypyruvate + NADH + H(+) [RHEA:12641]
Step 2 of 3: phosphoserine transaminase (EC 2.6.1.52). Genes: THAOC_21512 (K0RX69)
  O-phospho-L-serine + 2-oxoglutarate = 3-phosphooxypyruvate + L-glutamate [RHEA:14329]

Not placed at a step:
Other members. Genes: THAOC_30772 (K0RDD8), THAOC_29029 (K0RYQ5)
